One subsystem of EMBL GEMs Actinopolymorpha singaporensis DSM 22024, a genome-scale metabolic model of Actinopolymorpha singaporensis DSM 22024: 98 reactions and 54 genes.
The model file names no subsystems; reactions are grouped by the subsystem or pathway that their identifiers have in BiGG, VMH, KEGG or MetaCyc, so a group may be only a fragment of its pathway.

1. 1,2 diacylglycerol transport via flipping (periplasm to cytoplasm, n-C16:0)
   1,2-Diacyl-sn-glycerol (dihexadecanoyl, n-C16:0) [periplasm] => 1,2-Diacyl-sn-glycerol (dihexadecanoyl, n-C16:0) [cytosol]

2. 2-Acyl-sn-glycero-3-phosphoethanolamine (n-C12:0) transporter via facilitated diffusion (periplasm)
   2-Acyl-sn-glycero-3-phosphoethanolamine (n-C12:0) [periplasm] => 2-Acyl-sn-glycero-3-phosphoethanolamine (n-C12:0) [cytosol]

3. 2-Acyl-sn-glycero-3-phosphoethanolamine (n-C14:0) transporter via facilitated diffusion (periplasm)
   2-Acyl-sn-glycero-3-phosphoethanolamine (n-C14:0) [periplasm] => 2-Acyl-sn-glycero-3-phosphoethanolamine (n-C14:0) [cytosol]

4. 2-Acyl-sn-glycero-3-phosphoethanolamine (n-C14:1) transporter via facilitated diffusion (periplasm)
   2-Acyl-sn-glycero-3-phosphoethanolamine (n-C14:1) [periplasm] => 2-Acyl-sn-glycero-3-phosphoethanolamine (n-C14:1) [cytosol]

5. 2-Acyl-sn-glycero-3-phosphoethanolamine (n-C16:0) transporter via facilitated diffusion (periplasm)
   2-Acyl-sn-glycero-3-phosphoethanolamine (n-C16:0) [periplasm] => 2-Acyl-sn-glycero-3-phosphoethanolamine (n-C16:0) [cytosol]

6. 2-Acyl-sn-glycero-3-phosphoethanolamine (n-C16:1) transporter via facilitated diffusion (periplasm)
   2-Acyl-sn-glycero-3-phosphoethanolamine (n-C16:1) [periplasm] => 2-Acyl-sn-glycero-3-phosphoethanolamine (n-C16:1) [cytosol]

7. 2-Acyl-sn-glycero-3-phosphoethanolamine (n-C18:0) transporter via facilitated diffusion (periplasm)
   2-Acyl-sn-glycero-3-phosphoethanolamine (n-C18:0) [periplasm] => 2-Acyl-sn-glycero-3-phosphoethanolamine (n-C18:0) [cytosol]

8. 2-Acyl-sn-glycero-3-phosphoethanolamine (n-C18:1) transporter via facilitated diffusion (periplasm)
   2-Acyl-sn-glycero-3-phosphoethanolamine (n-C18:1) [periplasm] => 2-Acyl-sn-glycero-3-phosphoethanolamine (n-C18:1) [cytosol]

9. 2-Acyl-sn-glycero-3-phosphoglycerol (n-C12:0) transporter via facilitated diffusion (periplasm)
   2-Acyl-sn-glycero-3-phosphoglycerol (n-C12:0) [periplasm] => 2-Acyl-sn-glycero-3-phosphoglycerol (n-C12:0) [cytosol]

10. 2-Acyl-sn-glycero-3-phosphoglycerol (n-C14:0) transporter via facilitated diffusion (periplasm)
   2-Acyl-sn-glycero-3-phosphoglycerol (n-C14:0) [periplasm] => 2-Acyl-sn-glycero-3-phosphoglycerol (n-C14:0) [cytosol]

11. 2-Acyl-sn-glycero-3-phosphoglycerol (n-C14:1) transporter via facilitated diffusion (periplasm)
   2-Acyl-sn-glycero-3-phosphoglycerol (n-C14:1) [periplasm] => 2-Acyl-sn-glycero-3-phosphoglycerol (n-C14:1) [cytosol]

12. 2-Acyl-sn-glycero-3-phosphoglycerol (n-C16:0) transporter via facilitated diffusion (periplasm)
   2-Acyl-sn-glycero-3-phosphoglycerol (n-C16:0) [periplasm] => 2-Acyl-sn-glycero-3-phosphoglycerol (n-C16:0) [cytosol]

13. 2-Acyl-sn-glycero-3-phosphoglycerol (n-C16:1) transporter via facilitated diffusion (periplasm)
   2-Acyl-sn-glycero-3-phosphoglycerol (n-C16:1) [periplasm] => 2-Acyl-sn-glycero-3-phosphoglycerol (n-C16:1) [cytosol]

14. 2-Acyl-sn-glycero-3-phosphoglycerol (n-C18:0) transporter via facilitated diffusion (periplasm)
   2-Acyl-sn-glycero-3-phosphoglycerol (n-C18:0) [periplasm] => 2-Acyl-sn-glycero-3-phosphoglycerol (n-C18:0) [cytosol]

15. 2-Acyl-sn-glycero-3-phosphoglycerol (n-C18:1) transporter via facilitated diffusion (periplasm)
   2-Acyl-sn-glycero-3-phosphoglycerol (n-C18:1) [periplasm] => 2-Acyl-sn-glycero-3-phosphoglycerol (n-C18:1) [cytosol]

16. 2DHGLCNkt tpp
   H+ [periplasm] + 2-Dehydro-D-gluconate [periplasm] => H+ [cytosol] + 2-Dehydro-D-gluconate [cytosol]

17. 4 hydroxyphenylacetate transport in via proton symport periplasm
   H+ [periplasm] + 4-Hydroxyphenylacetate [periplasm] => H+ [cytosol] + 4-Hydroxyphenylacetate [cytosol]
   Genes: WP_092655892.1

18. D-alanyl-D-alanine (DalaDala) transport via ABC system (periplasm)
   ATP [cytosol] + H2O [cytosol] + D-Alanyl-D-alanine [periplasm] => ADP [cytosol] + D-Alanyl-D-alanine [cytosol] + H+ [cytosol] + Phosphate [cytosol]
   Genes: (WP_092654630.1 and WP_092654722.1 and WP_092654723.1 and WP_092655197.1 and WP_092655331.1) or (WP_092654722.1 and WP_092654723.1 and WP_092655196.1 and WP_092655197.1 and WP_092655331.1) or (WP_092654722.1 and WP_092654723.1 and WP_092655197.1 and WP_092655330.1 and WP_092655331.1) or (WP_092654723.1 and WP_092655196.1 and WP_092655197.1 and WP_092655331.1 and WP_092655691.1) or (WP_092654723.1 and WP_092655196.1 and WP_092655197.1 and WP_092655331.1 and WP_092657947.1) or (WP_092655196.1 and WP_092655197.1 and WP_092655331.1 and WP_092655691.1 and WP_092655813.1)

19. L-arabinose transport via proton symport (periplasm)
   L-Arabinose [periplasm] + H+ [periplasm] <=> L-Arabinose [cytosol] + H+ [cytosol]
   Genes: WP_092653611.1

20. L-arginine transport via ABC system (periplasm), EC 3.6.3.21
   ATP [cytosol] + H2O [cytosol] + L-Arginine [periplasm] => ADP [cytosol] + L-Arginine [cytosol] + H+ [cytosol] + Phosphate [cytosol]
   Genes: WP_092652854.1 and WP_092658389.1

21. Arsenite transporter via sodium antiport (periplasm)
   Arsenite [cytosol] + Sodium [periplasm] => Sodium [cytosol] + Arsenite [periplasm]
   Genes: WP_092658385.1

22. Arsenite efflux via ATP hydrolysis (periplasm), EC 3.6.3.16
   Arsenite [cytosol] + ATP [cytosol] + H2O [cytosol] => ADP [cytosol] + H+ [cytosol] + Phosphate [cytosol] + Arsenite [periplasm]
   Genes: WP_092655477.1

23. L-aspartate transport in via proton symport (periplasm)
   L-Aspartate [periplasm] + H+ [periplasm] => L-Aspartate [cytosol] + H+ [cytosol]
   Genes: WP_092653459.1

24. Butanesulfonate transport via ABC system (periplasm)
   ATP [cytosol] + H2O [cytosol] + Butanesulfonate [periplasm] => ADP [cytosol] + Butanesulfonate [cytosol] + H+ [cytosol] + Phosphate [cytosol]
   Genes: WP_092649670.1 and WP_092649672.1 and WP_092649674.1

25. Butyrate transport via proton symport, reversible (periplasm)
   Butyrate (n-C4:0) [periplasm] + H+ [periplasm] <=> Butyrate (n-C4:0) [cytosol] + H+ [cytosol]

26. Benzyl alcohol transport in via proton symport (periplasm)
   H+ [periplasm] + Benzyl alcohol [periplasm] => H+ [cytosol] + Benzyl alcohol [cytosol]

27. Cellobiose transport via PEPPyr PTS
   Phosphoenolpyruvate [cytosol] + Cellobiose [extracellular space] => Pyruvate [cytosol] + 6pgg c [cytosol]

28. L-Cysteinylglycine (Cys-Gly) transport via ABC system (periplasm)
   ATP [cytosol] + H2O [cytosol] + Cys-Gly [periplasm] => ADP [cytosol] + Cys-Gly [cytosol] + H+ [cytosol] + Phosphate [cytosol]
   Genes: (WP_092654630.1 and WP_092654722.1 and WP_092654723.1 and WP_092655197.1 and WP_092655331.1) or (WP_092654722.1 and WP_092654723.1 and WP_092655196.1 and WP_092655197.1 and WP_092655331.1) or (WP_092654722.1 and WP_092654723.1 and WP_092655197.1 and WP_092655330.1 and WP_092655331.1) or (WP_092654723.1 and WP_092655196.1 and WP_092655197.1 and WP_092655331.1 and WP_092655691.1) or (WP_092654723.1 and WP_092655196.1 and WP_092655197.1 and WP_092655331.1 and WP_092657947.1) or (WP_092655196.1 and WP_092655197.1 and WP_092655331.1 and WP_092655691.1 and WP_092655813.1)

29. D-carnitine outward transport (H+ antiport)
   D-Carnitine [periplasm] + H+ [periplasm] <=> D-Carnitine [cytosol] + H+ [cytosol]
   Genes: WP_092657034.1

30. L-carnitine outward transport (H+ antiport)
   L-Carnitine [periplasm] + H+ [periplasm] <=> L-Carnitine [cytosol] + H+ [cytosol]
   Genes: WP_092657034.1

31. Crotonobetaine transport via ABC system (periplasm)
   ATP [cytosol] + H2O [cytosol] + Crotonobetaine [periplasm] => ADP [cytosol] + Crotonobetaine [cytosol] + H+ [cytosol] + Phosphate [cytosol]

32. Cronobetaine outward transport (H+ antiport)
   Crotonobetaine [periplasm] + H+ [periplasm] <=> Crotonobetaine [cytosol] + H+ [cytosol]
   Genes: WP_092657034.1

33. Copper transport via ABC system (periplasm), EC 3.6.3.4
   ATP [cytosol] + H2O [cytosol] + Cu2+ [periplasm] => ADP [cytosol] + Cu2+ [cytosol] + H+ [cytosol] + Phosphate [cytosol]
   Genes: WP_092654790.1 and WP_092655999.1 and WP_092657839.1

34. L-cysteine uptake via ABC system (periplasm), EC 3.6.3.21
   ATP [cytosol] + H2O [cytosol] + L-Cysteine [periplasm] => ADP [cytosol] + L-Cysteine [cytosol] + H+ [cytosol] + Phosphate [cytosol]
   Genes: WP_092652856.1 and WP_092656546.1 and WP_092658389.1

35. D-alanine transport in via proton symport (periplasm)
   D-Alanine [periplasm] + H+ [periplasm] => D-Alanine [cytosol] + H+ [cytosol]

36. Ethanesulfonate transport via ABC system (periplasm)
   ATP [cytosol] + H2O [cytosol] + Ethanesulfonate [periplasm] => ADP [cytosol] + Ethanesulfonate [cytosol] + H+ [cytosol] + Phosphate [cytosol]
   Genes: WP_092649670.1 and WP_092649672.1 and WP_092649674.1

37. Fatty-acid--CoA ligase (butanoate transport via vectoral Co-A coupling)
   ATP [cytosol] + CoA [cytosol] + Butyrate (n-C4:0) [periplasm] + H+ [periplasm] => AMP [cytosol] + Butanoyl-CoA [cytosol] + H+ [cytosol] + Diphosphate [cytosol]
   Genes: WP_092654534.1

38. Enterochelin transport2 via ABC system periplasm
   ATP [cytosol] + Enterochelin [cytosol] + H2O [cytosol] => ADP [cytosol] + H+ [cytosol] + Phosphate [cytosol] + Enterochelin [periplasm]
   Genes: WP_092650126.1

39. Enterochelin transport (secretion)
   Enterochelin [cytosol] + H+ [periplasm] => H+ [cytosol] + Enterochelin [periplasm]
   Genes: WP_092657038.1 or WP_092658036.1

40. Sn-glycerol-3-phosphoethanolamine transport via ABC system (periplasm)
   ATP [cytosol] + H2O [cytosol] + Sn-Glycero-3-phosphoethanolamine [periplasm] => ADP [cytosol] + Sn-Glycero-3-phosphoethanolamine [cytosol] + H+ [cytosol] + Phosphate [cytosol]
   Genes: WP_092651286.1 and WP_092653497.1 and WP_092656655.1 and WP_092657608.1

41. Sn-glycerol-3-phosphoethanolamine transport via ABC system (periplasm)
   ATP [cytosol] + H2O [cytosol] + Sn-Glycero-3-phospho-1-inositol [periplasm] => ADP [cytosol] + Sn-Glycero-3-phospho-1-inositol [cytosol] + H+ [cytosol] + Phosphate [cytosol]
   Genes: WP_092651286.1 and WP_092653497.1 and WP_092656655.1 and WP_092657608.1

42. D-galactose transport in via proton symport (periplasm)
   D-Galactose [periplasm] + H+ [periplasm] => D-Galactose [cytosol] + H+ [cytosol]
   Genes: WP_092653611.1

43. D-glucose transport in via proton symport (periplasm)
   D-Glucose [periplasm] + H+ [periplasm] => D-Glucose [cytosol] + H+ [cytosol]
   Genes: WP_092653611.1 or WP_092653694.1

44. D-glucuronate transport via proton symport, reversible (periplasm)
   D-Glucuronate [periplasm] + H+ [periplasm] <=> D-Glucuronate [cytosol] + H+ [cytosol]
   Genes: WP_092657735.1

45. L-glutamate transport via proton symport, reversible (periplasm)
   L-Glutamate [periplasm] + H+ [periplasm] <=> L-Glutamate [cytosol] + H+ [cytosol]
   Genes: WP_092653459.1

46. Glycine betaine transport via proton symport (periplasm)
   Glycine betaine [periplasm] + H+ [periplasm] => Glycine betaine [cytosol] + H+ [cytosol]
   Genes: WP_092657034.1

47. Sn-Glycerol 3-phosphate transport via ABC system (periplasm), EC 3.6.3.20
   ATP [cytosol] + H2O [cytosol] + Glycerol 3-phosphate [periplasm] => ADP [cytosol] + Glycerol 3-phosphate [cytosol] + H+ [cytosol] + Phosphate [cytosol]
   Genes: WP_092651286.1 and WP_092653497.1 and WP_092656655.1 and WP_092657608.1

48. Glycerol transport via channel (periplasm)
   Glycerol [cytosol] <=> Glycerol [periplasm]
   Genes: WP_092650380.1 (can also be spontaneous)

49. H2O transport via diffusion (periplasm)
   H2O [periplasm] <=> H2O [cytosol]
   Genes: none (spontaneous)

50. Hexanoate transport via proton symport, reversible (periplasm)
   H+ [periplasm] + Hexanoate (n-C6:0) [periplasm] <=> H+ [cytosol] + Hexanoate (n-C6:0) [cytosol]

51. Na+/myo-inositol symporter (periplasm)
   Myo-Inositol [periplasm] + Sodium [periplasm] => Myo-Inositol [cytosol] + Sodium [cytosol]
   Genes: WP_092654994.1

52. Isethionate transport via ABC system (periplasm)
   ATP [cytosol] + H2O [cytosol] + Isethionic acid [periplasm] => ADP [cytosol] + H+ [cytosol] + Isethionic acid [cytosol] + Phosphate [cytosol]
   Genes: WP_092649670.1 and WP_092649672.1 and WP_092649674.1

53. Lactose transport via proton aniport (periplasm)
   Lactose [cytosol] + H+ [periplasm] => H+ [cytosol] + Lactose [periplasm]
   Genes: WP_092649476.1

54. Manganese (Mn+2) transport in via proton symport (periplasm)
   H+ [periplasm] + Mn2+ [periplasm] => H+ [cytosol] + Mn2+ [cytosol]
   Genes: WP_092656352.1

55. Methanesulfonate transport via ABC system (periplasm)
   ATP [cytosol] + H2O [cytosol] + Methanesulfonate [periplasm] => ADP [cytosol] + H+ [cytosol] + Methanesulfonate [cytosol] + Phosphate [cytosol]
   Genes: WP_092649670.1 and WP_092649672.1 and WP_092649674.1

56. Phosphatidate transport via ABC system (n-C16:0, periplasm)
   ATP [cytosol] + H2O [cytosol] + 1,2-dihexadecanoyl-sn-glycerol 3-phosphate [cytosol] => ADP [cytosol] + H+ [cytosol] + Phosphate [cytosol] + 1,2-dihexadecanoyl-sn-glycerol 3-phosphate [periplasm]
   Genes: WP_092655997.1

57. Phosphatidate transport via ABC system (n-C16:1, periplasm)
   ATP [cytosol] + H2O [cytosol] + 1,2-dihexadec-9-enoyl-sn-glycerol 3-phosphate [cytosol] => ADP [cytosol] + H+ [cytosol] + Phosphate [cytosol] + 1,2-dihexadec-9-enoyl-sn-glycerol 3-phosphate [periplasm]
   Genes: WP_092655997.1

58. Phosphatidate transport via ABC system (n-C18:0, periplasm)
   ATP [cytosol] + H2O [cytosol] + 1,2-dioctadecanoyl-sn-glycerol 3-phosphate [cytosol] => ADP [cytosol] + H+ [cytosol] + Phosphate [cytosol] + 1,2-dioctadecanoyl-sn-glycerol 3-phosphate [periplasm]
   Genes: WP_092655997.1

59. Phosphatidate transport via ABC system (n-C18:1, periplasm)
   ATP [cytosol] + H2O [cytosol] + 1,2-dioctadec-11-enoyl-sn-glycerol 3-phosphate [cytosol] => ADP [cytosol] + H+ [cytosol] + Phosphate [cytosol] + 1,2-dioctadec-11-enoyl-sn-glycerol 3-phosphate [periplasm]
   Genes: WP_092655997.1

60. Phenylacetic acid transport via sodium symport MSF
   Sodium [periplasm] + Phenylacetic acid [periplasm] <=> Sodium [cytosol] + Phenylacetic acid [cytosol]

61. Phosphatidylethanolamine transport via ABC system (n-C12:0, periplasm)
   ATP [cytosol] + H2O [cytosol] + Phosphatidylethanolamine (didodecanoyl, n-C12:0) [cytosol] => ADP [cytosol] + H+ [cytosol] + Phosphate [cytosol] + Phosphatidylethanolamine (didodecanoyl, n-C12:0) [periplasm]
   Genes: WP_092654549.1 or WP_092655997.1

62. Phosphatidylethanolamine transport via ABC system (n-C14:0, periplasm)
   ATP [cytosol] + H2O [cytosol] + Phosphatidylethanolamine (ditetradecanoyl, n-C14:0) [cytosol] => ADP [cytosol] + H+ [cytosol] + Phosphate [cytosol] + Phosphatidylethanolamine (ditetradecanoyl, n-C14:0) [periplasm]
   Genes: WP_092655997.1

63. Phosphatidylethanolamine transport via ABC system (n-C14:1, periplasm)
   ATP [cytosol] + H2O [cytosol] + Phosphatidylethanolamine (ditetradec-7-enoyl, n-C14:1) [cytosol] => ADP [cytosol] + H+ [cytosol] + Phosphate [cytosol] + Phosphatidylethanolamine (ditetradec-7-enoyl, n-C14:1) [periplasm]
   Genes: WP_092655997.1

64. Phosphatidylethanolamine transport via ABC system (n-C16:0, periplasm)
   ATP [cytosol] + H2O [cytosol] + Phosphatidylethanolamine (dihexadecanoyl, n-C16:0) [cytosol] => ADP [cytosol] + H+ [cytosol] + Phosphate [cytosol] + Phosphatidylethanolamine (dihexadecanoyl, n-C16:0) [periplasm]
   Genes: WP_092654549.1 or WP_092655997.1

65. Phosphatidylethanolamine transport via ABC system (n-C16:1, periplasm)
   ATP [cytosol] + H2O [cytosol] + Phosphatidylethanolamine (dihexadec-9enoyl, n-C16:1) [cytosol] => ADP [cytosol] + H+ [cytosol] + Phosphate [cytosol] + Phosphatidylethanolamine (dihexadec-9enoyl, n-C16:1) [periplasm]
   Genes: WP_092654549.1 or WP_092655997.1

66. Phosphatidylethanolamine transport via ABC system (n-C18:0, periplasm)
   ATP [cytosol] + H2O [cytosol] + Phosphatidylethanolamine (dioctadecanoyl, n-C18:0) [cytosol] => ADP [cytosol] + H+ [cytosol] + Phosphate [cytosol] + Phosphatidylethanolamine (dioctadecanoyl, n-C18:0) [periplasm]
   Genes: WP_092654549.1 or WP_092655997.1

67. Phosphatidylethanolamine transport via ABC system (n-C18:1, periplasm)
   ATP [cytosol] + H2O [cytosol] + Phosphatidylethanolamine (dioctadec-11-enoyl, n-C18:1) [cytosol] => ADP [cytosol] + H+ [cytosol] + Phosphate [cytosol] + Phosphatidylethanolamine (dioctadec-11-enoyl, n-C18:1) [periplasm]
   Genes: WP_092654549.1 or WP_092655997.1

68. Phosphatidylglycerol transport via ABC system (n-C12:0, periplasm)
   ATP [cytosol] + H2O [cytosol] + Phosphatidylglycerol (didodecanoyl, n-C12:0) [cytosol] => ADP [cytosol] + H+ [cytosol] + Phosphate [cytosol] + Phosphatidylglycerol (didodecanoyl, n-C12:0) [periplasm]
   Genes: WP_092655997.1

69. Phosphatidylglycerol transport via ABC system (n-C14:0, periplasm)
   ATP [cytosol] + H2O [cytosol] + Phosphatidylglycerol (ditetradecanoyl, n-C14:0) [cytosol] => ADP [cytosol] + H+ [cytosol] + Phosphate [cytosol] + Phosphatidylglycerol (ditetradecanoyl, n-C14:0) [periplasm]
   Genes: WP_092655997.1

70. Phosphatidylglycerol transport via ABC system (n-C14:1, periplasm)
   ATP [cytosol] + H2O [cytosol] + Phosphatidylglycerol (ditetradec-7-enoyl, n-C14:1) [cytosol] => ADP [cytosol] + H+ [cytosol] + Phosphate [cytosol] + Phosphatidylglycerol (ditetradec-7-enoyl, n-C14:1) [periplasm]
   Genes: WP_092655997.1

71. Phosphatidylglycerol transport via ABC system (n-C16:0, periplasm)
   ATP [cytosol] + H2O [cytosol] + Phosphatidylglycerol (dihexadecanoyl, n-C16:0) [cytosol] => ADP [cytosol] + H+ [cytosol] + Phosphate [cytosol] + Phosphatidylglycerol (dihexadecanoyl, n-C16:0) [periplasm]
   Genes: WP_092655997.1

72. Phosphatidylglycerol transport via ABC system (n-C16:1, periplasm)
   ATP [cytosol] + H2O [cytosol] + Phosphatidylglycerol (dihexadec-9-enoyl, n-C16:1) [cytosol] => ADP [cytosol] + H+ [cytosol] + Phosphate [cytosol] + Phosphatidylglycerol (dihexadec-9-enoyl, n-C16:1) [periplasm]
   Genes: WP_092655997.1

73. Phosphatidylglycerol transport via ABC system (n-C18:0, periplasm)
   ATP [cytosol] + H2O [cytosol] + Phosphatidylglycerol (dioctadecanoyl, n-C18:0) [cytosol] => ADP [cytosol] + H+ [cytosol] + Phosphate [cytosol] + Phosphatidylglycerol (dioctadecanoyl, n-C18:0) [periplasm]
   Genes: WP_092655997.1

74. Phosphatidylglycerol transport via ABC system (n-C18:1, periplasm)
   ATP [cytosol] + H2O [cytosol] + Phosphatidylglycerol (dioctadec-11-enoyl, n-C18:1) [cytosol] => ADP [cytosol] + H+ [cytosol] + Phosphate [cytosol] + Phosphatidylglycerol (dioctadec-11-enoyl, n-C18:1) [periplasm]
   Genes: WP_092655997.1

75. Phosphatidylglycerophosphate transport via ABC system (n-C16:0, periplasm)
   ATP [cytosol] + H2O [cytosol] + Phosphatidylglycerophosphate (dihexadecanoyl, n-C16:0) [cytosol] => ADP [cytosol] + H+ [cytosol] + Phosphate [cytosol] + Phosphatidylglycerophosphate (dihexadecanoyl, n-C16:0) [periplasm]
   Genes: WP_092654549.1 or WP_092655997.1

76. Protoheme transport via ABC system (periplasm), EC 3.6.3.41
   ATP [cytosol] + H2O [cytosol] + Protoheme [cytosol] => ADP [cytosol] + H+ [cytosol] + Phosphate [cytosol] + Protoheme [periplasm]

77. Inorganic diphosphatase (one proton translocation) (periplasm), EC 3.6.1.1
   H2O [cytosol] + Diphosphate [cytosol] => 2 Phosphate [cytosol] + H+ [periplasm]
   Genes: WP_092652393.1

78. L-Prolinylglycine (Pro-Gly) transport via ABC system (periplasm)
   ATP [cytosol] + H2O [cytosol] + L-Prolinylglycine [periplasm] => ADP [cytosol] + H+ [cytosol] + Phosphate [cytosol] + L-Prolinylglycine [cytosol]
   Genes: (WP_092654630.1 and WP_092654722.1 and WP_092654723.1 and WP_092655197.1 and WP_092655331.1) or (WP_092654722.1 and WP_092654723.1 and WP_092655196.1 and WP_092655197.1 and WP_092655331.1) or (WP_092654722.1 and WP_092654723.1 and WP_092655197.1 and WP_092655330.1 and WP_092655331.1) or (WP_092654723.1 and WP_092655196.1 and WP_092655197.1 and WP_092655331.1 and WP_092655691.1) or (WP_092654723.1 and WP_092655196.1 and WP_092655197.1 and WP_092655331.1 and WP_092657947.1) or (WP_092655196.1 and WP_092655197.1 and WP_092655331.1 and WP_092655691.1 and WP_092655813.1)

79. L-proline reversible transport via proton symport (periplasm)
   H+ [periplasm] + L-Proline [periplasm] <=> H+ [cytosol] + L-Proline [cytosol]
   Genes: WP_092657034.1

80. D-ribose transport via ABC system (periplasm), EC 3.6.3.17
   ATP [cytosol] + H2O [cytosol] + D-Ribose [periplasm] => ADP [cytosol] + H+ [cytosol] + Phosphate [cytosol] + D-Ribose [cytosol]
   Genes: WP_092654005.1

81. Salmochelin S4 transport via ABC system periplasm
   ATP [cytosol] + H2O [cytosol] + Salmochelin-S4 [cytosol] => ADP [cytosol] + H+ [cytosol] + Phosphate [cytosol] + Salmochelin-S4 [periplasm]
   Genes: WP_092650126.1

82. Salicin transport via PEPPyr  periplasm
   Phosphoenolpyruvate [cytosol] + Salicin [periplasm] => Pyruvate [cytosol] + Salicin 6-phosphate [cytosol]

83. Shikimate transport in via proton symport (periplasm)
   H+ [periplasm] + Shikimate [periplasm] => H+ [cytosol] + Shikimate [cytosol]
   Genes: WP_092654513.1

84. Sulfoacetate transport via ABC system (periplasm)
   ATP [cytosol] + H2O [cytosol] + Sulfoacetate [periplasm] => ADP [cytosol] + H+ [cytosol] + Phosphate [cytosol] + Sulfoacetate [cytosol]
   Genes: WP_092649670.1 and WP_092649672.1 and WP_092649674.1

85. Urea transport via facilitate diffusion (periplasm)
   Urea [periplasm] <=> Urea [cytosol]
   Genes: WP_092650380.1

86. Uridine transport in via proton symport (periplasm)
   H+ [periplasm] + Uridine [periplasm] <=> H+ [cytosol] + Uridine [cytosol]

87. Vanillinproton symport transport
   H+ [periplasm] + Vanillin [periplasm] <=> H+ [cytosol] + Vanillin [cytosol]

88. L-xylulose transport in via proton symport (periplasm)
   H+ [periplasm] + L-Xylulose [periplasm] => H+ [cytosol] + L-Xylulose [cytosol]

89. Arsenate reversible transport via symport (periplasm)
   H+ [periplasm] + Arsenate [periplasm] <=> Arsenate [cytosol] + H+ [cytosol]
   Genes: WP_092650315.1

90. Arsenate transporter via sodium antiport (periplasm)
   Arsenate [cytosol] + Sodium [periplasm] => Sodium [cytosol] + Arsenate [periplasm]
   Genes: WP_092658385.1

91. D-arabinose transport via proton symport (periplasm)
   H+ [periplasm] + D Arabinose [periplasm] => H+ [cytosol] + D Arabinose [cytosol]
   Genes: WP_092653611.1

92. D-arabinose transport via proton antiport (periplasm)
   H+ [periplasm] + D Arabinose [cytosol] => H+ [cytosol] + D Arabinose [periplasm]
   Genes: WP_092654276.1

93. Glutathione export via ABC system (cytoplasm to periplasm)
   ATP [cytosol] + Reduced glutathione [cytosol] + H2O [cytosol] => ADP [cytosol] + H+ [cytosol] + Phosphate [cytosol] + Reduced glutathione [periplasm]
   Genes: WP_092656162.1

94. Reduced glutathione via ABC system (periplasm)
   ATP [cytosol] + H2O [cytosol] + Reduced glutathione [periplasm] => ADP [cytosol] + Reduced glutathione [cytosol] + H+ [cytosol] + Phosphate [cytosol]
   Genes: (WP_092651323.1 and WP_092651330.1 and WP_092655331.1 and WP_092655814.1) or (WP_092651323.1 and WP_092655329.1 and WP_092655331.1 and WP_092655814.1) or (WP_092651323.1 and WP_092655331.1 and WP_092655813.1 and WP_092655814.1)

95. L-lysine transport via ABC system (periplasm), EC 3.6.3.21
   ATP [cytosol] + H2O [cytosol] + L-Lysine [periplasm] => ADP [cytosol] + H+ [cytosol] + L-Lysine [cytosol] + Phosphate [cytosol]
   Genes: WP_092652854.1 and WP_092658389.1

96. L-lysine transport out via proton antiport (cytoplasm to periplasm)
   L-Lysine [cytosol] + H+ [periplasm] => H+ [cytosol] + L-Lysine [periplasm]
   Genes: WP_092655074.1

97. L-threonine efflux transport via proton antiport (periplasm)
   L-Threonine [cytosol] + H+ [periplasm] => H+ [cytosol] + L-Threonine [periplasm]
   Genes: WP_092655967.1

98. L-threonine reversible transport via proton symport (periplasm)
   H+ [periplasm] + L-Threonine [periplasm] <=> H+ [cytosol] + L-Threonine [cytosol]

Genes: WP_092655892.1, WP_092654630.1, WP_092654722.1, WP_092654723.1, WP_092655197.1, WP_092655331.1, WP_092655196.1, WP_092655330.1, WP_092655691.1, WP_092657947.1, WP_092655813.1, WP_092653611.1, WP_092652854.1, WP_092658389.1, WP_092658385.1, WP_092655477.1, WP_092650315.1, WP_092653459.1, WP_092649670.1, WP_092649672.1, WP_092649674.1, WP_092657034.1, WP_092654790.1, WP_092655999.1, WP_092657839.1, WP_092652856.1, WP_092656546.1, WP_092654276.1, WP_092654534.1, WP_092650126.1, WP_092657038.1, WP_092658036.1, WP_092651286.1, WP_092653497.1, WP_092656655.1, WP_092657608.1, WP_092653694.1, WP_092657735.1, WP_092650380.1, WP_092656162.1, WP_092651323.1, WP_092651330.1, WP_092655814.1, WP_092655329.1, WP_092654994.1, WP_092649476.1, WP_092655074.1, WP_092656352.1, WP_092655997.1, WP_092654549.1, WP_092652393.1, WP_092654005.1, WP_092654513.1, WP_092655967.1

Subsystem: Transport, Inner Membrane